Organism: Flexilinea flocculi. Proteins placed by automatic annotation (unreviewed entries).

Member: acyl phosphate:glycerol-3-phosphate acyltransferase (EC 2.3.1.275). Genes: plsY (ATC1_131096, A0A0S7BLA8), plsY (ATC1_13249, A0A0S7BU36)
  an acyl phosphate + sn-glycerol 3-phosphate = a 1-acyl-sn-glycero-3-phosphate + phosphate [RHEA:34075]
Member: phosphate acyltransferase (EC 2.3.1.274). Genes: plsX (ATC1_13233, A0A0S7BU26)
  a fatty acyl-[ACP] + phosphate = an acyl phosphate + holo-[ACP] [RHEA:42292]

Pathway: phospholipid metabolism (lipid metabolism) in Flexilinea flocculi.
